Fatty acid biosynthesis in Halomonas aestuarii

Class: Lipid metabolism. Proteins placed by automatic annotation (unreviewed entries).

Member: enoyl-[acyl-carrier-protein] reductase (NADH) (EC 1.3.1.9); trans-2-enoyl-CoA reductase (NAD(+)) (EC 1.3.1.44). Genes: fabV (BOX17_05250, A0A1J0VEG0)
  a 2,3-saturated acyl-[ACP] + NAD(+) = a (2E)-enoyl-[ACP] + NADH + H(+) [RHEA:10240]
  a 2,3-saturated acyl-CoA + NAD(+) = a (2E)-enoyl-CoA + NADH + H(+) [RHEA:18177]
Member: 3-hydroxyacyl-[acyl-carrier-protein] dehydratase (EC 4.2.1.59); trans-2-decenoyl-[acyl-carrier-protein] isomerase (EC 5.3.3.14). Genes: fabA (BOX17_09150, A0A1J0VGF5)
  a (3R)-hydroxyacyl-[ACP] = a (2E)-enoyl-[ACP] + H2O [RHEA:13097]
  (3R)-hydroxydecanoyl-[ACP] = (2E)-decenoyl-[ACP] + H2O [RHEA:41860]
  (2E)-decenoyl-[ACP] = (3Z)-decenoyl-[ACP] [RHEA:23568]
Member: 3-oxoacyl-[acyl-carrier-protein] reductase (EC 1.1.1.100). Genes: fabG (BOX17_01545, A0A1J0VCK1)
  a (3R)-hydroxyacyl-[ACP] + NADP(+) = a 3-oxoacyl-[ACP] + NADPH + H(+) [RHEA:17397]
Member: beta-ketoacyl-[acyl-carrier-protein] synthase I (EC 2.3.1.41). Genes: BOX17_09145 (A0A1J0VGG4)
  a fatty acyl-[ACP] + malonyl-[ACP] + H(+) = a 3-oxoacyl-[ACP] + holo-[ACP] + CO2 [RHEA:22836]
  (3Z)-decenoyl-[ACP] + malonyl-[ACP] + H(+) = 3-oxo-(5Z)-dodecenoyl-[ACP] + holo-[ACP] + CO2 [RHEA:54940]
Member: beta-ketoacyl-[acyl-carrier-protein] synthase I (EC 2.3.1.41); beta-ketoacyl-[acyl-carrier-protein] synthase II (EC 2.3.1.179). Genes: BOX17_01535 (A0A1J0VK74)
  a fatty acyl-[ACP] + malonyl-[ACP] + H(+) = a 3-oxoacyl-[ACP] + holo-[ACP] + CO2 [RHEA:22836]
  (9Z)-hexadecenoyl-[ACP] + malonyl-[ACP] + H(+) = 3-oxo-(11Z)-octadecenoyl-[ACP] + holo-[ACP] + CO2 [RHEA:55040]
Other members. Genes: acpP (BOX17_01540, A0A1J0VCL1), BOX17_13775 (A0A1J0VIT5)
